Oxidative phosphorylation in Marinococcus luteus

Class: Energy metabolism. Proteins placed by automatic annotation (unreviewed entries).

Member: cytochrome-c oxidase (EC 7.1.1.9). Genes: SAMN05421781_1256 (A0A1H2T5I5)
  4 Fe(II)-[cytochrome c] + O2 + 8 H(+)(in) = 4 Fe(III)-[cytochrome c] + 2 H2O + 4 H(+)(out) [RHEA:11436]
  2 a quinol + O2 = 2 a quinone + 2 H2O [RHEA:55376]
